Organism: Psychroserpens burtonensis. Proteins placed by automatic annotation (unreviewed entries).

Sub-pathway: dUMP from dCTP (dUTP route)
Step 2 of 2: dUTP diphosphatase (EC 3.6.1.23). Genes: dut (ES692_04145, A0A5C7B9N2)
  dUTP + H2O = dUMP + diphosphate + H(+) [RHEA:10248]

Pathway: dUMP biosynthesis (pyrimidine metabolism) in Psychroserpens burtonensis.
